Protein export - Fulvivirga ligni
KEGG pathway flw03060
Organism: Fulvivirga ligni (Prokaryotes > Bacteria > Bacteroidota > Fulvivirga)
Derived from the reference map by orthology, which does not show that the pathway is active here.
Class: Genetic Information Processing > Folding, sorting and degradation

Genes:
* secY (LVD16_07090): preprotein translocase subunit SecY [K03076]
* secE (LVD16_00950): preprotein translocase subunit SecE [K03073]
* secG (LVD16_12635): preprotein translocase subunit SecG [K03075]
* secDF (LVD16_06335): protein translocase subunit SecDF [K12257]
* yajC (LVD16_03985): preprotein translocase subunit YajC [K03210]
* yidC (LVD16_19445): membrane protein insertase YidC [K03217]
* secA (LVD16_06125): preprotein translocase subunit SecA [K03070; EC 7.4.2.8]
* ffh (LVD16_11365): signal recognition particle protein [K03106; EC 3.6.5.4]
* ffs (LVD16_22640): signal recognition particle sRNA small type [K01983]
* ftsY (LVD16_01675): signal recognition particle-docking protein FtsY [K03110]
* LVD16_00795: twin-arginine translocase TatA/TatE family subunit [K03116]
* tatC (LVD16_05855): twin-arginine translocase subunit TatC [K03118]
* lepB (LVD16_19470): signal peptidase I [K03100; EC 3.4.21.89]
* LVD16_02010: lipoprotein signal peptidase [K03101; EC 3.4.23.36]
